# Autophagy - other - Candida dubliniensis
KEGG pathway cdu04136
Organism: Candida dubliniensis (Eukaryotes > Fungi > Ascomycetes > Pichiomycetes)
Projected from a reference pathway through KEGG orthologs, so not all of it need apply to this organism.
Class: Cellular Processes > Transport and catabolism

Interactions and regulation (reference wiring, genes placed by orthology):
  CD36_05180 [RAPTOR] binds CD36_21600 [MTOR].
  CD36_21600 [MTOR] binds CD36_31570 [MLST8].
  The complex of CD36_05180 [RAPTOR] + CD36_21600 [MTOR] + CD36_31570 [MLST8] inhibits the complex of CD36_44160 [ULK2] + CD36_27980 [ATG13] + CD36_41690 [ATG11] + CD36_11380 [ATG101] by phosphorylation.
  The complex of CD36_05180 [RAPTOR] + CD36_21600 [MTOR] + CD36_31570 [MLST8] activates CD36_41580 [IGBP1].
  CD36_41580 [IGBP1] activates CD36_81510 [PPP2C].
  CD36_81510 [PPP2C] inhibits the complex of CD36_44160 [ULK2] + CD36_27980 [ATG13] + CD36_41690 [ATG11] + CD36_11380 [ATG101] by dephosphorylation.
  CD36_44160 [ULK2] activates CD36_27980 [ATG13].
  CD36_27980 [ATG13] binds CD36_11380 [ATG101] and CD36_41690 [ATG11].
  CD36_41690 [ATG11] binds CD36_11380 [ATG101].
  CD36_06260 [PIK3C3] activates 1-Phosphatidyl-D-myo-inositol by phosphorylation.
  CD36_02050 [ATG5] binds CD36_12930 [ATG12].
  The complex of CD36_12930 [ATG12] + CD36_02050 [ATG5] indirectly activates CD36_05380 [GABARAP].
  The complex of CD36_12930 [ATG12] + CD36_02050 [ATG5] activates CD36_00810 [ATG3].
  CD36_00810 [ATG3] activates CD36_05380 [GABARAP].
  CD36_28350 [ATG4] activates CD36_05380 [GABARAP].
  CD36_28350 [ATG4] inhibits the complex of CD36_05380 [GABARAP] + Phosphatidylethanolamine.
  CD36_32270 [ATG7] activates CD36_12930 [ATG12] and CD36_05380 [GABARAP].

Genes:
  CD36_05180: WD-repeat MIP1-like developmental modulator, putative [K07204]
  CD36_21600: Phosphatidylinositol 3-kinase, putative [K07203; EC 2.7.11.1]
  CD36_31570: WD repeat-containing protein, putative [K08266]
  CD36_44160: serine/threonine-protein kinase, putative [K08269; EC 2.7.11.1]
  CD36_27980: autophagy-related protein, putative [K08331]
  CD36_11380: hypothetical protein [K19730]
  CD36_41690: autophagy-related protein, putative [K08330]
  CD36_41580: TOR signalling pathway regulator, putative [K17606]
  CD36_81510: serine/threonine-protein phosphatase type 2A, catalytic subunit, putative [K04382; EC 3.1.3.16]
  CD36_85010: autophagy-related protein, putative [K17907]
  CD36_20430: peripheral membrane protein, vesicular trafficking, putative [K17906]
  CD36_00360: autophagy-related protein [18], putative [K17908]
  CD36_03130: autophagy-related protein 21-homologue, putative [K17908]
  CD36_42480: autophagy-related protein, putative [K08334]
  CD36_06260: PI3-kinase, putative [K00914; EC 2.7.1.137]
  CD36_61300: serine/threonine-protein kinase, putative [K08333; EC 2.7.11.1]
  CD36_12930: autophagy-related protein (12), putative [K08336]
  CD36_02050: autophagy protein (5), putative [K08339]
  CD36_32270: autophagy-related protein, putative [K08337]
  CD36_00810: autophagy-related E2-like conjugation enzyme, putative [K08343]
  CD36_05380: autophagy-related protein 8 precursor ATG8, putative [K08341]
  CD36_28350: cysteine protease, putative [K08342; EC 3.4.22.-]
